Organism: Coffea canephora
Source: MapMan bin assignment (PLAZA 5.0)

Genes assigned to this bin (1):
- Cc06_g04310

MapMan bin: Carbohydrate metabolism > starch metabolism > granule initiation > initiation factor (PTST3)
Identifier: 3.2.1.2
Parent bin: Carbohydrate metabolism > starch metabolism > granule initiation
